A KEGG organism pathway
Organism: Budorcas taxicolor (takin) (Eukaryotes > Animals > Mammals > Artiodactyla)
The steps and any description are KEGG's general ones. This genome's genes are matched to them by orthology.

Interactions and regulation (reference wiring, genes placed by orthology):
Key: -> activation, -| inhibition, => induced expression, =| repressed expression, --- binding, -+- dissociation, ..> indirect effect, -/- lost interaction, ... state change.
Endoxifen -| ESR1/ESR2
Fulvestrant (JAN/USP/INN) -| ESR1/ESR2
Estradiol-17beta -/- ESR1/ESR2
ESR1/ESR2 --- NCOA3 group (NCOA3, MED1, CARM1, 128052052 [CARM1])
Estradiol-17beta -> GPER1
GPER1 -> GNAS/128058829 [GNAS]
GNAS/128058829 [GNAS] -> SRC; ADCY1 group (ADCY1, ADCY2, ADCY3, ADCY4, ADCY5, ADCY6, ADCY7, ADCY8, ADCY9)
SRC -> MMP2/MMP9
MMP2/MMP9 -> HBEGF
HBEGF -> HBEGF
HBEGF -> EGFR
EGFR -> SHC1 group (SHC1, SHC2, SHC3, SHC4); PIK3CB group (PIK3CB, PIK3CD, PIK3CA, PIK3R3, PIK3R2, PIK3R1)
SHC1 group -> GRB2
GRB2 -> SOS2/SOS1
SOS2/SOS1 -> HRAS/KRAS/NRAS
HRAS/KRAS/NRAS -> ARAF/BRAF/RAF1
ARAF/BRAF/RAF1 -> MAP2K1/MAP2K2 (phosphorylation)
MAP2K1/MAP2K2 -> MAPK3/MAPK1 (phosphorylation)
MAPK3/MAPK1 -> JUN; FOS (phosphorylation)
PIK3CB group -> AKT3/AKT2/AKT1 (indirect effect)
AKT3/AKT2/AKT1 -> MTOR (indirect effect)
MTOR -> RPS6KB1/RPS6KB2
RPS6KB1/RPS6KB2 -> NCOA3 group; ESR1/ESR2; FOS/JUN/SP1 (phosphorylation)
NCOA3 group --- FOS/JUN/SP1
ADCY1 group -> 3',5'-Cyclic AMP
3',5'-Cyclic AMP -> PRKACB/PRKACA
PRKACB/PRKACA -| ARAF/BRAF/RAF1 (phosphorylation)
PRKACB/PRKACA -> ESR1/ESR2; NCOA3 group; FOS/JUN/SP1; RPS6KB1/RPS6KB2 (phosphorylation)
ESR1/ESR2 --- NCOR1
IGF1 -> IGF1R
IGF1R -> SHC1 group; PIK3CB group
GPER1 --- PTK2; SRC
PTK2 --- SRC
PTK2 -> PIK3CB group
Tamoxifen (INN) -> GPER1
ERBB2 -> SHC1 group; PIK3CB group
NCOA3 group --- SRC
SRC -> ESR1/ESR2; NCOA3 group; FOS/JUN/SP1 (phosphorylation)
MAPK11 group (MAPK11, MAPK12, MAPK14, MAPK13) -> ESR1/ESR2; NCOA3 group; FOS/JUN/SP1 (phosphorylation)
JAG1/JAG2 -> NOTCH1 group (NOTCH1, NOTCH2, NOTCH3, NOTCH4)
BCL2 -| BAX; BAD; BIK
MAPK8/MAPK10/MAPK9 -> ESR1/ESR2; NCOA3 group; FOS/JUN/SP1 (phosphorylation)
MDM2 -| TP53/128049822 [TP53]
TP53/128049822 [TP53] -> 128052529 [CDKN2A]; CDKN2C; CDKN1A; CDKN1B
CDKN1A -| CDK4
CDK4 -| RB1
RB1 -| E2F1/E2F2/E2F3
128052529 [CDKN2A] -| CDK4
CDKN1B -| CDK4
CDKN2C -| CDK4
CCND1 -> CDK4
DLL1/DLL4/DLL3 -> NOTCH1 group

Genes:
PIK3CB (128045803): phosphatidylinositol 4,5-bisphosphate 3-kinase catalytic subunit beta isoform [K00922; EC 2.7.1.153]
PIK3CD (128061813): phosphatidylinositol 4,5-bisphosphate 3-kinase catalytic subunit delta isoform isoform X1 [K00922; EC 2.7.1.153]
PIK3CA (128068699): phosphatidylinositol 4,5-bisphosphate 3-kinase catalytic subunit alpha isoform [K00922; EC 2.7.1.153]
MMP2 (128062791): 72 kDa type IV collagenase [K01398; EC 3.4.24.24]
MMP9 (128058597): matrix metalloproteinase-9 [K01403; EC 3.4.24.35]
CDK4 (128047322): cyclin-dependent kinase 4 [K02089; EC 2.7.11.22]
BAD (128068977): bcl2-associated agonist of cell death [K02158]
BAX (128064207): apoptosis regulator BAX [K02159]
BCL2 (128067358): apoptosis regulator Bcl-2 isoform X1 [K02161]
NOTCH1 (128056106): neurogenic locus notch homolog protein 1 isoform X1 [K02599]
PIK3R3 (128044474): phosphatidylinositol 3-kinase regulatory subunit gamma [K02649]
PIK3R2 (128050540): phosphatidylinositol 3-kinase regulatory subunit beta [K02649]
PIK3R1 (128066235): phosphatidylinositol 3-kinase regulatory subunit alpha [K02649]
HRAS (128068689): GTPase HRas isoform X1 [K02833]
SOS2 (128053892): son of sevenless homolog 2 [K03099]
SOS1 (128055374): son of sevenless homolog 1 [K03099]
GPER1 (128069754): G-protein coupled estrogen receptor 1 [K04246]
PRKACB (128044465): cAMP-dependent protein kinase catalytic subunit beta [K04345; EC 2.7.11.11]
PRKACA (128050339): cAMP-dependent protein kinase catalytic subunit alpha [K04345; EC 2.7.11.11]
EGFR (128051614): epidermal growth factor receptor isoform X1 [K04361; EC 2.7.10.1]
GRB2 (128064562): growth factor receptor-bound protein 2 [K04364]
BRAF (128046969): serine/threonine-protein kinase B-raf isoform X1 [K04365; EC 2.7.11.1]
RAF1 (128043403): RAF proto-oncogene serine/threonine-protein kinase isoform X1 [K04366; EC 2.7.11.1]
MAP2K1 (128054045): dual specificity mitogen-activated protein kinase kinase 1 [K04368; EC 2.7.12.2]
MAP2K2 (128050664): dual specificity mitogen-activated protein kinase kinase 2 [K04369; EC 2.7.12.2]
MAPK3 (128043958): mitogen-activated protein kinase 3 [K04371; EC 2.7.11.24]
MAPK1 (128062160): mitogen-activated protein kinase 1 [K04371; EC 2.7.11.24]
FOS (128053951): protein c-Fos [K04379]
MAPK8 (128047244): mitogen-activated protein kinase 8 isoform X1 [K04440; EC 2.7.11.24]
MAPK10 (128049619): mitogen-activated protein kinase 10 [K04440; EC 2.7.11.24]
MAPK9 (128051495): mitogen-activated protein kinase 9 isoform X1 [K04440; EC 2.7.11.24]
MAPK11 (128047426): mitogen-activated protein kinase 11 [K04441; EC 2.7.11.24]
MAPK12 (128048391): mitogen-activated protein kinase 12 [K04441; EC 2.7.11.24]
MAPK14 (128055294): mitogen-activated protein kinase 14 [K04441; EC 2.7.11.24]
MAPK13 (128055801): mitogen-activated protein kinase 13 [K04441; EC 2.7.11.24]
JUN (128044447): transcription factor Jun [K04448]
128049822: LOW QUALITY PROTEIN: cellular tumor antigen p53-like [K04451]
TP53 (128064672): cellular tumor antigen p53 [K04451]
AKT3 (128061491): RAC-gamma serine/threonine-protein kinase [K04456; EC 2.7.11.1]
AKT2 (128063870): RAC-beta serine/threonine-protein kinase [K04456; EC 2.7.11.1]
AKT1 (128067048): RAC-alpha serine/threonine-protein kinase [K04456; EC 2.7.11.1]
CCND1 (128069030): G1/S-specific cyclin-D1 [K04503]
GNAS (128058250): guanine nucleotide-binding protein G(s) subunit alpha isoforms XLas [K04632]
128058829: guanine nucleotide-binding protein G(s) subunit alpha [K04632]
NCOR1 (128065518): nuclear receptor corepressor 1 isoform X1 [K04650]
SP1 (128047386): transcription factor Sp1 isoform X1 [K04684]
RPS6KB1 (128064578): ribosomal protein S6 kinase beta-1 [K04688; EC 2.7.11.1]
RPS6KB2 (128068526): ribosomal protein S6 kinase beta-2 isoform X1 [K04688; EC 2.7.11.1]
ERBB2 (128064538): receptor tyrosine-protein kinase erbB-2 [K05083; EC 2.7.10.1]
IGF1R (128066571): insulin-like growth factor 1 receptor [K05087; EC 2.7.10.1]
IGF1 (128048032): insulin-like growth factor I [K05459]
ABCB11 (128043507): ATP-binding cassette, subfamily B (MDR/TAP), member 11 [K05664]
SRC (128058174): proto-oncogene tyrosine-protein kinase Src [K05704; EC 2.7.10.2]
PTK2 (128059235): focal adhesion kinase 1 isoform X1 [K05725; EC 2.7.10.2]
CARM1 (128050370): histone-arginine methyltransferase CARM1 isoform X1 [K05931; EC 2.1.1.319]
128052052: LOW QUALITY PROTEIN: histone-arginine methyltransferase CARM1-like [K05931; EC 2.1.1.319]
DLL1 (128053129): delta [K06051]
DLL4 (128054004): delta [K06051]
DLL3 (128063808): delta [K06051]
JAG1 (128058122): protein jagged-1 [K06052]
SHC1 (128044445): SHC-transforming protein 1 isoform X1 [K06279]
RB1 (128057539): retinoblastoma-associated protein isoform X1 [K06618]
E2F3 (128056580): transcription factor E2F3 [K06620]
128052529: cyclin-dependent kinase inhibitor 2A [K06621]
CDKN2C (128044912): cyclin-dependent kinase 4 inhibitor C [K06622]
CDKN1B (128047650): cyclin-dependent kinase inhibitor 1B [K06624]
CDKN1A (128056953): cyclin-dependent kinase inhibitor 1 [K06625]
MDM2 (128047314): E3 ubiquitin-protein ligase Mdm2 [K06643; EC 2.3.2.27]
MTOR (128061687): serine/threonine-protein kinase mTOR [K07203; EC 2.7.11.1]
KRAS (128047937): GTPase KRas [K07827]
NRAS (128044537): GTPase NRas [K07828]
ADCY1 (128046764): adenylate cyclase type 1 [K08041; EC 4.6.1.1]
ADCY2 (128066123): adenylate cyclase type 2 [K08042; EC 4.6.1.1]
ADCY3 (128056879): adenylate cyclase type 3 [K08043; EC 4.6.1.1]
ADCY4 (128053854): adenylate cyclase type 4 isoform X1 [K08044; EC 4.6.1.1]
ADCY5 (128067499): adenylate cyclase type 5 [K08045; EC 4.6.1.1]
ADCY6 (128047362): adenylate cyclase type 6 isoform X1 [K08046; EC 4.6.1.1]
ADCY7 (128063240): adenylate cyclase type 7 [K08047; EC 4.6.1.1]
ADCY8 (128059256): adenylate cyclase type 8 [K08048; EC 4.6.1.1]
ADCY9 (128043555): adenylate cyclase type 9 [K08049; EC 4.6.1.1]
HBEGF (128050714): proheparin-binding EGF-like growth factor [K08523]
ESR1 (128053203): estrogen receptor isoform X1 [K08550]
ESR2 (128054294): estrogen receptor beta [K08551]
ARAF (128070468): serine/threonine-protein kinase A-Raf isoform X1 [K08845; EC 2.7.11.1]
E2F2 (128043619): transcription factor E2F2 [K09389]
NCOA3 (128058862): nuclear receptor coactivator 3 [K11256; EC 2.3.1.48]
MED1 (128064713): mediator of RNA polymerase II transcription subunit 1 [K15144]
SHC2 (128051196): SHC-transforming protein 2 [K17447]
SHC3 (128052614): SHC-transforming protein 3 [K17448]
SHC4 (128054009): SHC-transforming protein 4 [K17449]
E2F1 (128058399): transcription factor E2F1 [K17454]
BIK (128047237): Bcl-2-interacting killer [K18452]
NOTCH2 (128044377): Notch 2 [K20994]
NOTCH3 (128051257): Notch 3 [K20995]
NOTCH4 (128056977): Notch 4 [K20996]
JAG2 (128066369): jagged-2 [K21635]

Name of this pathway: Endocrine resistance - Budorcas taxicolor (takin)
KEGG pathway btax01522
Class: Human Diseases > Drug resistance: antineoplastic

Endocrine therapy is a key treatment strategy to control or eradicate hormone-responsive breast cancer. The most commonly used endocrine therapy agents are selective estrogen receptor modulators (SERMs, e.g. tamoxifen), estrogen synthesis inhibitors (e.g. aromatase inhibitors (AIs) such as anastrozole, letrozole, and exemestane), and selective estrogen receptor down-regulators (SERDs, e.g. fulvestrant). However, resistance to these agents has become a major clinical obstacle. Mechanisms of endocrine resistance include loss of ER-alpha expression, altered expression of coactivators or coregulators that play a critical role in ER-mediated gene transcription, ligand-independent growth factor signaling cascades that activate kinases and ER-phosphorylation, altered availability of active tamoxifen metabolites regulated by drug-metabolizing enzymes, such as CYP2D6, and deregulation of the cell cycle and apoptotic machinery.
